L-histidine biosynthesis in Nitrosomonas halophila

Class: Amino-acid biosynthesis. Proteins placed by automatic annotation (unreviewed entries).

Sub-pathway: L-histidine from 5-phospho-alpha-D-ribose 1-diphosphate
Step 1 of 9: ATP phosphoribosyltransferase (EC 2.4.2.17). Genes: hisG (SAMN05421881_10059, A0A1H3DED7)
  1-(5-phospho-beta-D-ribosyl)-ATP + diphosphate = 5-phospho-alpha-D-ribose 1-diphosphate + ATP [RHEA:18473]
Step 2 of 9: phosphoribosyl-ATP diphosphatase (EC 3.6.1.31). Genes: hisE (SAMN05421881_10516, A0A1H3LMQ4)
  1-(5-phospho-beta-D-ribosyl)-ATP + H2O = 1-(5-phospho-beta-D-ribosyl)-5'-AMP + diphosphate + H(+) [RHEA:22828]
Step 3 of 9: phosphoribosyl-AMP cyclohydrolase (EC 3.5.4.19); phosphoribosyl-ATP diphosphatase (EC 3.6.1.31). Genes: hisI (SAMN05421881_10517, A0A1H3LNX7), hisI (SAMN05421881_10901, A0A1H3P808)
  1-(5-phospho-beta-D-ribosyl)-5'-AMP + H2O = 1-(5-phospho-beta-D-ribosyl)-5-[(5-phospho-beta-D-ribosylamino)methylideneamino]imidazole-4-carboxamide [RHEA:20049]
  1-(5-phospho-beta-D-ribosyl)-ATP + H2O = 1-(5-phospho-beta-D-ribosyl)-5'-AMP + diphosphate + H(+) [RHEA:22828]
Step 4 of 9: 1-(5-phosphoribosyl)-5-[(5-phosphoribosylamino)methylideneamino]imidazole-4-carboxamide isomerase (EC 5.3.1.16). Genes: hisA (SAMN05421881_10519, A0A1H3LN24)
  1-(5-phospho-beta-D-ribosyl)-5-[(5-phospho-beta-D-ribosylamino)methylideneamino]imidazole-4-carboxamide = 5-[(5-phospho-1-deoxy-D-ribulos-1-ylimino)methylamino]-1-(5-phospho-beta-D-ribosyl)imidazole-4-carboxamide [RHEA:15469]
Step 5 of 9: imidazole glycerol-phosphate synthase (EC 4.3.2.10). Genes: hisF (SAMN05421881_10518, A0A1H3LNM1)
  5-[(5-phospho-1-deoxy-D-ribulos-1-ylimino)methylamino]-1-(5-phospho-beta-D-ribosyl)imidazole-4-carboxamide + L-glutamine = D-erythro-1-(imidazol-4-yl)glycerol 3-phosphate + 5-amino-1-(5-phospho-beta-D-ribosyl)imidazole-4-carboxamide + L-glutamate + H(+) [RHEA:24793]
Step 5 of 9: imidazole glycerol-phosphate synthase (EC 4.3.2.10); glutaminase (EC 3.5.1.2). Genes: hisH (SAMN05421881_105110, A0A1H3LN21)
  5-[(5-phospho-1-deoxy-D-ribulos-1-ylimino)methylamino]-1-(5-phospho-beta-D-ribosyl)imidazole-4-carboxamide + L-glutamine = D-erythro-1-(imidazol-4-yl)glycerol 3-phosphate + 5-amino-1-(5-phospho-beta-D-ribosyl)imidazole-4-carboxamide + L-glutamate + H(+) [RHEA:24793]
  L-glutamine + H2O = L-glutamate + NH4(+) [RHEA:15889]
Step 6 of 9: imidazoleglycerol-phosphate dehydratase (EC 4.2.1.19). Genes: hisB (SAMN05421881_105111, A0A1H3LNF5)
  D-erythro-1-(imidazol-4-yl)glycerol 3-phosphate = 3-(imidazol-4-yl)-2-oxopropyl phosphate + H2O [RHEA:11040]
Step 7 of 9: histidinol-phosphate transaminase (EC 2.6.1.9). Genes: hisC (SAMN05421881_100729, A0A1H3E628), hisC (SAMN05421881_105112, A0A1H3LPV8)
  L-histidinol phosphate + 2-oxoglutarate = 3-(imidazol-4-yl)-2-oxopropyl phosphate + L-glutamate [RHEA:23744]
Step 9 of 9: histidinol dehydrogenase (EC 1.1.1.23). Genes: hisD (SAMN05421881_10058, A0A1H3DEK3)
  L-histidinol + 2 NAD(+) + H2O = L-histidine + 2 NADH + 3 H(+) [RHEA:20641]

Not placed at a step:
Other members. Genes: hisZ (SAMN05421881_101244, A0A1H3FMC7)
